# Virion - Ebolavirus, Lyssavirus and Morbillivirus - Drosophila ananassae
KEGG pathway dan03265
Organism: Drosophila ananassae (Eukaryotes > Animals > Insects > Diptera)
Genes are placed on KEGG's reference pathway by orthology. The organism may not use every step.
Class: Genetic Information Processing > Information processing in viruses

Genes:
  Npc1a (6496958): NPC intracellular cholesterol transporter 1 isoform X1 [K12385]
  Npc1b (6504377): NPC intracellular cholesterol transporter 1 homolog 1b [K12385]
  Fas2 (6492919): fasciclin-2 isoform X4 [K06491]
